Target: HEMK2
Organism: Homo sapiens
Evidence: text mining, prediction, high-throughput screens or automatic expansion of pathway diagrams; not curated as such by hand
Identifier: Q9Y5N5
Protein name: Methyltransferase HEMK2

Text-mined or predicted regulation:
- HIF1A (Hypoxia-inducible factor 1-alpha) regulates transcription of HEMK2 [HTRIdb, PAZAR, DoRothEA confidence D; PMID 19828020]
- Transcription factors without a cited paper, each regulates transcription of HEMK2: BRF2 [ReMap, DoRothEA confidence D]; CEBPA, EGR1, ETS1, FOS, FOXA1, HNF4A, MITF, STAT1, TFAP2C [PAZAR, DoRothEA confidence D]; E2F6, MAX, NRF1 [ENCODE-proximal]